Organism: Alcanivorax borkumensis SK2. Proteins placed by automatic annotation (unreviewed entries).

Sub-pathway: pyridoxine 5'-phosphate from D-erythrose 4-phosphate
Step 3 of 5: phosphoserine transaminase (EC 2.6.1.52). Genes: serC (ABO_1750, Q0VNQ0)
  O-phospho-L-serine + 2-oxoglutarate = 3-phosphooxypyruvate + L-glutamate [RHEA:14329]
  4-(phosphooxy)-L-threonine + 2-oxoglutarate = (R)-3-hydroxy-2-oxo-4-phosphooxybutanoate + L-glutamate [RHEA:16573]
Step 4 of 5: 4-hydroxythreonine-4-phosphate dehydrogenase (EC 1.1.1.262). Genes: pdxA (ABO_2047, Q0VMV3)
  4-(phosphooxy)-L-threonine + NAD(+) = 3-amino-2-oxopropyl phosphate + CO2 + NADH [RHEA:32275]

Pathway: pyridoxine 5'-phosphate biosynthesis (cofactor biosynthesis) in Alcanivorax borkumensis SK2.
